Organism: Dioscorea dumetorum
Source: MapMan bin assignment (PLAZA 5.0)

Component LSm1 (4):
DDU020G0005, DDU023G0012, DDU049G0502, DDU550G0446

Component LSm2 (1):
DDU524G0520

Component LSm3 (4):
DDU198G0006, DDU029G0176, DDU196G0004, DDU059G0222

Component LSm4 (2):
DDU043G0031, DDU524G0171

Component LSm5 (2):
DDU336G0013 DDU272G0533

Component LSm7 (2):
DDU871G0022, DDU888G0043

Component LSm8 (1):
DDU556G0387

MapMan bin: RNA processing > pre-mRNA splicing > U6-associated LSm accessory ribonucleoprotein complex
Identifier: 16.2.3
Parent bin: RNA processing > pre-mRNA splicing
Child terms with annotated genes: RNA processing > pre-mRNA splicing > U6-associated LSm accessory ribonucleoprotein complex > component LSm1 (4); RNA processing > pre-mRNA splicing > U6-associated LSm accessory ribonucleoprotein complex > component LSm2 (1); RNA processing > pre-mRNA splicing > U6-associated LSm accessory ribonucleoprotein complex > component LSm3 (4); RNA processing > pre-mRNA splicing > U6-associated LSm accessory ribonucleoprotein complex > component LSm4 (2); RNA processing > pre-mRNA splicing > U6-associated LSm accessory ribonucleoprotein complex > component LSm5 (2); RNA processing > pre-mRNA splicing > U6-associated LSm accessory ribonucleoprotein complex > component LSm7 (2); RNA processing > pre-mRNA splicing > U6-associated LSm accessory ribonucleoprotein complex > component LSm8 (1)
